G1/S transition

Organism: Lolium perenne
Source: Plant Reactome R-LPR-9640887

Inferred computationally, by protein orthology, from the curated rice pathway; names of forms and residue numbers follow that pathway's proteins.

Part of: Mitosis
Contains the pathways:
- Assembly of pre-replication complex (followed by: Activation of pre-replication complex)
- Activation of pre-replication complex

Steps in order:

Step 1: Activation of E2F:DP complex
DP:E2F:RBR → DP:E2F + Phospho-RBR
Location: nucleoplasm
Enzyme or catalyst: Phospho-CDKA:CycD, cyclin-dependent protein serine/threonine kinase activity (EC 2.7.11.22)
Where:
  DP:E2F:RBR = complex of DP, E2F, RBR
  DP = any of KYUSg_chr3.27018, LOC127304895
  E2F = any of KYUSg_chr2.35390, KYUSg_chr5.13302, KYUSg_chr2.640
  RBR = any of LOC127316552, KYUSg_chr4.30381
  DP:E2F = complex of DP, E2F
  Phospho-RBR = any of phospho-KYUSg_chr7.25424 (LOC127316552), phospho-KYUSg_chr4.30381
  phospho-KYUSg_chr7.25424 (LOC127316552): with phosphorylated residue
  phospho-KYUSg_chr4.30381: with phosphorylated residue
  Phospho-CDKA:CycD = complex of CycD, phospho-KYUSg_chr6.30226
  CycD = any of LOC127301241, LOC127300278, LOC127301913, LOC127323841
  phospho-KYUSg_chr6.30226: with phosphorylated residue

Participating genes (sub-pathways included) (43): KYUSg_chr1.18630, KYUSg_chr2.33452, KYUSg_chr2.35390, KYUSg_chr2.640, KYUSg_chr2.7997, KYUSg_chr3.27018, KYUSg_chr3.34340, KYUSg_chr4.29439, KYUSg_chr4.30381, KYUSg_chr5.13302, KYUSg_chr5.42223, KYUSg_chr5.7086, KYUSg_chr6.29533, KYUSg_chr6.30226, KYUSg_chr7.35777, KYUSg_contig_1181.330, KYUSg_contig_1253.75, KYUSg_scaffold_869.2054, LOC127292740, LOC127293876, LOC127294447, LOC127296499, LOC127296841, LOC127297007, LOC127299264, LOC127300000, LOC127300278, LOC127300726, LOC127301241, LOC127301913, LOC127302713, LOC127304895, LOC127305152, LOC127316552, LOC127319183, LOC127321173, LOC127323841, LOC127331506, LOC127340812, LOC127342732, LOC127343363, LOC127344245, LOC127345391